L-phenylalanine degradation in Lentimicrobium saccharophilum

Class: Amino-acid degradation. Proteins placed by automatic annotation (unreviewed entries).

Other members. Genes: TBC1_111154 (A0A0S7C015)
